DUMP biosynthesis in Pedobacter miscanthi

Class: Pyrimidine metabolism. Proteins placed by automatic annotation (unreviewed entries).

Sub-pathway: dUMP from dCTP (dUTP route)
Step 2 of 2: dUTP diphosphatase (EC 3.6.1.23). Genes: dut (DRW42_03805, A0A366L8F9)
  dUTP + H2O = dUMP + diphosphate + H(+) [RHEA:10248]
